Organism: Alkalibacterium thalassium. Proteins placed by automatic annotation (unreviewed entries).

Sub-pathway: nicotinate D-ribonucleotide from nicotinate
Step 1 of 1: nicotinate phosphoribosyltransferase (EC 6.3.4.21). Genes: SAMN04488098_100665 (A0A1G8XFQ9)
  5-phospho-alpha-D-ribose 1-diphosphate + nicotinate + ATP + H2O = nicotinate beta-D-ribonucleotide + ADP + phosphate + diphosphate [RHEA:36163]

Sub-pathway: deamido-NAD(+) from nicotinate D-ribonucleotide
Step 1 of 1: nicotinate-nucleotide adenylyltransferase (EC 2.7.7.18). Genes: nadD (SAMN04488098_100337, A0A1G8W5W1)
  nicotinate beta-D-ribonucleotide + ATP + H(+) = deamido-NAD(+) + diphosphate [RHEA:22860]

Sub-pathway: NAD(+) from deamido-NAD(+) (ammonia route)
Step 1 of 1: NAD(+) synthase (EC 6.3.1.5). Genes: nadE (SAMN04488098_100664, A0A1G8XHM1)
  deamido-NAD(+) + NH4(+) + ATP = AMP + diphosphate + NAD(+) + H(+) [RHEA:21188]

Pathway: NAD(+) biosynthesis (cofactor biosynthesis) in Alkalibacterium thalassium.
